Organism: Auxenochlorella protothecoides. Proteins placed by automatic annotation (unreviewed entries).

Member: glycine transaminase (EC 2.6.1.4); alanine--glyoxylate transaminase (EC 2.6.1.44). Genes: F751_3918 (A0A087SHN4)
  glycine + 2-oxoglutarate = glyoxylate + L-glutamate [RHEA:14089]
  glyoxylate + L-alanine = glycine + pyruvate [RHEA:24248]

Pathway: C4 acid pathway (photosynthesis) in Auxenochlorella protothecoides.
